Pantothenate and CoA biosynthesis - Staphylococcus haemolyticus JCSC1435
KEGG pathway sha00770
Organism: Staphylococcus haemolyticus JCSC1435 (Prokaryotes > Bacteria > Bacilli > Staphylococcus)
Derived from the reference map by orthology, which does not show that the pathway is active here.
Class: Metabolism > Metabolism of cofactors and vitamins

[Pantothenate biosynthesis, valine/L-aspartate => pantothenate (module M00119, complete in this genome)]
Step 1: L-Valine <=> 3-Methyl-2-oxobutanoic acid. L-Valine + 2-Oxoglutarate <=> 3-Methyl-2-oxobutanoic acid + L-Glutamate (R01214, EC 2.6.1.42). Catalysed by branched-chain amino acid aminotransferase: ilvE (SH2449).
Step 2: 3-Methyl-2-oxobutanoic acid => 2-Dehydropantoate. 5,10-Methylenetetrahydrofolate + 3-Methyl-2-oxobutanoic acid + H2O <=> Tetrahydrofolate + 2-Dehydropantoate (R01226, EC 2.1.2.11). Catalysed by 3-methyl-2-oxobutanoate hydroxymethyltransferase: panB (SH0181).
Step 3: 2-Dehydropantoate <=> (R)-Pantoate. (R)-Pantoate + NADP+ <=> 2-Dehydropantoate + NADPH + H+ (R02472, EC 1.1.1.169). Catalysed by 2-dehydropantoate 2-reductase: unnamed protein product (SH0180), unnamed protein product (SH0615).
Step 4: New starting compound: L-Aspartate => beta-Alanine. L-Aspartate <=> beta-Alanine + CO2 (R00489, EC 4.1.1.11). Catalysed by aspartate 1-decarboxylase: panD (SH0183).
Step 5: (R)-Pantoate + beta-Alanine => Pantothenate. ATP + (R)-Pantoate + beta-Alanine <=> AMP + Diphosphate + Pantothenate (R02473, EC 6.3.2.1). Catalysed by pantoate--beta-alanine ligase: panC (SH0182).

[Coenzyme A biosynthesis, pantothenate => CoA (module M00120, complete in this genome)]
Step 1: Pantothenate => D-4'-Phosphopantothenate. ATP + Pantothenate <=> ADP + D-4'-Phosphopantothenate (R03018, EC 2.7.1.33). Catalysed by type II pantothenate kinase: unnamed protein product (SH0905).
Step 2: D-4'-Phosphopantothenate => (R)-4'-Phosphopantothenoyl-L-cysteine. CTP + D-4'-Phosphopantothenate + L-Cysteine <=> CMP + Diphosphate + (R)-4'-Phosphopantothenoyl-L-cysteine (R04231, EC 6.3.2.5). Catalysed by phosphopantothenoylcysteine decarboxylase / phosphopantothenate---cysteine ligase: unnamed protein product (SH1703).
Step 3: (R)-4'-Phosphopantothenoyl-L-cysteine => Pantetheine 4'-phosphate. (R)-4'-Phosphopantothenoyl-L-cysteine <=> Pantetheine 4'-phosphate + CO2 (R03269, EC 4.1.1.36). Catalysed by phosphopantothenoylcysteine decarboxylase / phosphopantothenate---cysteine ligase: unnamed protein product.
Step 4: Pantetheine 4'-phosphate <=> Dephospho-CoA. ATP + Pantetheine 4'-phosphate <=> Diphosphate + Dephospho-CoA (R03035, EC 2.7.7.3). Catalysed by pantetheine-phosphate adenylyltransferase: unnamed protein product (SH1828).
Step 5: Dephospho-CoA => CoA. ATP + Dephospho-CoA <=> ADP + CoA (R00130, EC 2.7.1.24). Catalysed by dephospho-CoA kinase: unnamed protein product (SH1236).

[Further reactions]
  3-Aminopropanal => beta-Alanine. 3-Aminopropanal + NAD+ + H2O <=> beta-Alanine + NADH + H+ (R00904, EC 1.2.1.3). Catalysed by aldehyde dehydrogenase (NAD+): unnamed protein product (SH0913), aldA (SH0547).
  CoA + Apo-[acyl-carrier protein] => Acyl-carrier protein + Adenosine 3',5'-bisphosphate. CoA + Apo-[acyl-carrier protein] <=> Adenosine 3',5'-bisphosphate + Acyl-carrier protein (R01625, EC 2.7.8.7). Catalysed by holo-[acyl-carrier protein] synthase: dpj (SH0960).
  Pyruvate => (S)-2-Acetolactate. (S)-2-Acetolactate + CO2 <=> 2 Pyruvate (R00226, EC 2.2.1.6). Catalysed by acetolactate synthase I/II/III large subunit: alsS (SH0461), ilvB (SH0979); acetolactate synthase I/III small subunit: unnamed protein product (SH0978).
  (S)-2-Acetolactate => (R)-2,3-Dihydroxy-3-methylbutanoate. (R)-2,3-Dihydroxy-3-methylbutanoate + NADP+ <=> (S)-2-Acetolactate + NADPH + H+ (R04439, EC 1.1.1.86). Catalysed by ketol-acid reductoisomerase: ilvC (SH0977).
  (R)-2,3-Dihydroxy-3-methylbutanoate => 3-Methyl-2-oxobutanoic acid. (R)-2,3-Dihydroxy-3-methylbutanoate <=> 3-Methyl-2-oxobutanoic acid + H2O (R04441, EC 4.2.1.9). Catalysed by dihydroxy-acid dehydratase: ilvD (SH0980).
  Pantetheine => Pantetheine 4'-phosphate. ATP + Pantetheine <=> ADP + Pantetheine 4'-phosphate (R02971, EC 2.7.1.33). Catalysed by type II pantothenate kinase: unnamed protein product.
  N-((R)-Pantothenoyl)-L-cysteine => (R)-4'-Phosphopantothenoyl-L-cysteine. ATP + N-((R)-Pantothenoyl)-L-cysteine <=> ADP + (R)-4'-Phosphopantothenoyl-L-cysteine (R04391, EC 2.7.1.33). Catalysed by type II pantothenate kinase: unnamed protein product.

[Modules complete in this genome]
  Valine/isoleucine biosynthesis, pyruvate => valine / 2-oxobutanoate => isoleucine (M00019)
  Pantothenate biosynthesis, valine/L-aspartate => pantothenate (M00119)
  Coenzyme A biosynthesis, pantothenate => CoA (M00120)
